Mismatch repair - Vespa crabro (European hornet)
KEGG pathway vcrb03430
Organism: Vespa crabro (European hornet) (Eukaryotes > Animals > Insects > Hymenoptera)
The steps and any description are KEGG's general ones. This genome's genes are matched to them by orthology.
Class: Genetic Information Processing > Replication and repair

[Genes]
- mtSSB (124428585): single-stranded DNA-binding protein, mitochondrial [K03111]
- Pms2 (124422721): mismatch repair endonuclease PMS2 [K10858]
- Mlh1 (124425687): DNA mismatch repair protein Mlh1 isoform X1 [K08734]
- Msh6 (124430797): probable DNA mismatch repair protein Msh6 [K08737]
- spel1 (124423114): DNA mismatch repair protein Msh2 isoform X1 [K08735]
- Gnf1 (124432447): replication factor [K10754]
